Organism: Actinokineospora bangkokensis. Proteins placed by automatic annotation (unreviewed entries).

Sub-pathway: IMP from 5-formamido-1-(5-phospho-D-ribosyl)imidazole-4-carboxamide
Step 1 of 1: IMP cyclohydrolase (EC 3.5.4.10); phosphoribosylaminoimidazolecarboxamide formyltransferase (EC 2.1.2.3). Genes: purH (BJP25_28380, A0A1Q9LEU8)
  IMP + H2O = 5-formamido-1-(5-phospho-D-ribosyl)imidazole-4-carboxamide [RHEA:18445]
  (6R)-10-formyltetrahydrofolate + 5-amino-1-(5-phospho-beta-D-ribosyl)imidazole-4-carboxamide = 5-formamido-1-(5-phospho-D-ribosyl)imidazole-4-carboxamide + (6S)-5,6,7,8-tetrahydrofolate [RHEA:22192]

Sub-pathway: N(1)-(5-phospho-D-ribosyl)glycinamide from 5-phospho-alpha-D-ribose 1-diphosphate
Step 1 of 2: amidophosphoribosyltransferase (EC 2.4.2.14). Genes: purF (BJP25_30385, A0A1Q9LGM3)
  5-phospho-beta-D-ribosylamine + L-glutamate + diphosphate = 5-phospho-alpha-D-ribose 1-diphosphate + L-glutamine + H2O [RHEA:14905]
Step 2 of 2: phosphoribosylamine--glycine ligase (EC 6.3.4.13). Genes: purD (BJP25_30590, A0A1Q9LFT2)
  5-phospho-beta-D-ribosylamine + glycine + ATP = N(1)-(5-phospho-beta-D-ribosyl)glycinamide + ADP + phosphate + H(+) [RHEA:17453]

Sub-pathway: N(2)-formyl-N(1)-(5-phospho-D-ribosyl)glycinamide from N(1)-(5-phospho-D-ribosyl)glycinamide (10-formyl THF route)
Step 1 of 1: phosphoribosylglycinamide formyltransferase 1 (EC 2.1.2.2). Genes: purN (BJP25_28385, A0A1Q9LGQ8)
  N(1)-(5-phospho-beta-D-ribosyl)glycinamide + (6R)-10-formyltetrahydrofolate = N(2)-formyl-N(1)-(5-phospho-beta-D-ribosyl)glycinamide + (6S)-5,6,7,8-tetrahydrofolate + H(+) [RHEA:15053]

Sub-pathway: 5-amino-1-(5-phospho-D-ribosyl)imidazole from N(2)-formyl-N(1)-(5-phospho-D-ribosyl)glycinamide
Step 1 of 2: phosphoribosylformylglycinamidine synthase (EC 6.3.5.3). Genes: purL (BJP25_30480, A0A1Q9LFS5), purS (BJP25_30490, A0A1Q9LFS9)
  N(2)-formyl-N(1)-(5-phospho-beta-D-ribosyl)glycinamide + L-glutamine + ATP + H2O = 2-formamido-N(1)-(5-O-phospho-beta-D-ribosyl)acetamidine + L-glutamate + ADP + phosphate + H(+) [RHEA:17129]
Step 1 of 2: phosphoribosylformylglycinamidine synthase (EC 6.3.5.3); glutaminase (EC 3.5.1.2). Genes: purQ (BJP25_30485, A0A1Q9LFR4)
  N(2)-formyl-N(1)-(5-phospho-beta-D-ribosyl)glycinamide + L-glutamine + ATP + H2O = 2-formamido-N(1)-(5-O-phospho-beta-D-ribosyl)acetamidine + L-glutamate + ADP + phosphate + H(+) [RHEA:17129]
  L-glutamine + H2O = L-glutamate + NH4(+) [RHEA:15889]
Step 2 of 2: phosphoribosylformylglycinamidine cyclo-ligase (EC 6.3.3.1). Genes: purM (BJP25_30380, A0A1Q9LFY7)
  2-formamido-N(1)-(5-O-phospho-beta-D-ribosyl)acetamidine + ATP = 5-amino-1-(5-phospho-beta-D-ribosyl)imidazole + ADP + phosphate + H(+) [RHEA:23032]

Sub-pathway: 5-amino-1-(5-phospho-D-ribosyl)imidazole-4-carboxylate from 5-amino-1-(5-phospho-D-ribosyl)imidazole (N5-CAIR route)
Step 1 of 2: 5-(carboxyamino)imidazole ribonucleotide synthase (EC 6.3.4.18). Genes: purK (BJP25_27815, A0A1Q9LEL2)
  5-amino-1-(5-phospho-beta-D-ribosyl)imidazole + hydrogencarbonate + ATP = 5-carboxyamino-1-(5-phospho-D-ribosyl)imidazole + ADP + phosphate + 2 H(+) [RHEA:19317]
Step 2 of 2: 5-(carboxyamino)imidazole ribonucleotide mutase (EC 5.4.99.18). Genes: purE (BJP25_27810, A0A1Q9LEL8)
  5-carboxyamino-1-(5-phospho-D-ribosyl)imidazole + H(+) = 5-amino-1-(5-phospho-D-ribosyl)imidazole-4-carboxylate [RHEA:13193]

Sub-pathway: 5-amino-1-(5-phospho-D-ribosyl)imidazole-4-carboxamide from 5-amino-1-(5-phospho-D-ribosyl)imidazole-4-carboxylate
Step 1 of 2: phosphoribosylaminoimidazolesuccinocarboxamide synthase (EC 6.3.2.6). Genes: purC (BJP25_30455, A0A1Q9LFR7), purC (BJP25_23195, A0A1Q9LJS1), BJP25_23255 (A0A1Q9LJV5)
  5-amino-1-(5-phospho-D-ribosyl)imidazole-4-carboxylate + L-aspartate + ATP = (2S)-2-[5-amino-1-(5-phospho-beta-D-ribosyl)imidazole-4-carboxamido]succinate + ADP + phosphate + 2 H(+) [RHEA:22628]
Step 2 of 2: adenylosuccinate lyase (EC 4.3.2.2). Genes: BJP25_23205 (A0A1Q9LJK7)
  N(6)-(1,2-dicarboxyethyl)-AMP = fumarate + AMP [RHEA:16853]
  (2S)-2-[5-amino-1-(5-phospho-beta-D-ribosyl)imidazole-4-carboxamido]succinate = 5-amino-1-(5-phospho-beta-D-ribosyl)imidazole-4-carboxamide + fumarate [RHEA:23920]
Step 2 of 2: adenylosuccinate lyase (EC 4.3.2.2). Genes: BJP25_30520 (A0A1Q9LFV4)
  (2S)-2-[5-amino-1-(5-phospho-beta-D-ribosyl)imidazole-4-carboxamido]succinate = 5-amino-1-(5-phospho-beta-D-ribosyl)imidazole-4-carboxamide + fumarate [RHEA:23920]
  N(6)-(1,2-dicarboxyethyl)-AMP = fumarate + AMP [RHEA:16853]

Sub-pathway: formate from 10-formyl-5,6,7,8-tetrahydrofolate
Step 1 of 1: formyltetrahydrofolate deformylase (EC 3.5.1.10). Genes: purU (BJP25_29725, A0A1Q9LFG8)
  (6R)-10-formyltetrahydrofolate + H2O = (6S)-5,6,7,8-tetrahydrofolate + formate + H(+) [RHEA:19833]

Pathway: IMP biosynthesis via de novo pathway (purine metabolism) in Actinokineospora bangkokensis.
